L-methionine biosynthesis via salvage pathway in Carboxydocella thermautotrophica

Class: Amino-acid biosynthesis. Proteins placed by automatic annotation (unreviewed entries).

Sub-pathway: L-methionine from S-methyl-5-thio-alpha-D-ribose 1-phosphate
Step 1 of 6: S-methyl-5-thioribose-1-phosphate isomerase (EC 5.3.1.23). Genes: mtnA (CFE_1282, A0A2R4N0G3)
  5-(methylsulfanyl)-alpha-D-ribose 1-phosphate = 5-(methylsulfanyl)-D-ribulose 1-phosphate [RHEA:19989]
